Citric Acid Cycle in Streptococcus suis BM407
Subsystem of EMBL GEMs Streptococcus suis BM407, a genome-scale metabolic model of Streptococcus suis BM407. It holds 7 reactions and 4 genes.
The model file names no subsystems; reactions are grouped by the subsystem or pathway that their identifiers have in BiGG, VMH, KEGG or MetaCyc, so a group may be only a fragment of its pathway.

1. Oxoglutarate dehydrogenase (dihydrolipoamide S-succinyltransferase) (AKGDb), EC 2.3.1.61
   CoA + S Succinyldihydrolipoamide → Succinyl-CoA + Dihydrolipoamide  (cytosol)
   Genes: YP_003029404.1

2. Succinyl-CoA synthetase (ADP-forming) (SUCOAS), EC 6.2.1.5
   ATP + CoA + Succinate ⇌ ADP + Phosphate + Succinyl-CoA  (cytosol)

3. FRD, EC 1.3.5.1
   FADH2 + Fumarate → FAD + Succinate  (cytosol)

4. ATP-Citrate lyase (ACITL), EC 4.1.3.6
   ATP + Citrate + CoA → Acetyl-CoA + ADP + Oxaloacetate + Phosphate  (cytosol)

5. Citrate synthase (CS), EC 2.3.3.3
   Acetyl-CoA + H2O + Oxaloacetate → Citrate + CoA + H+  (cytosol)
   Genes: YP_003028500.1

6. Aconitase (ACONT), EC 4.2.1.3
   Citrate ⇌ Isocitrate  (cytosol)
   Genes: YP_003028499.1

7. Isocitrate dehydrogenase (NADP) (ICDHyr), EC 1.1.1.42
   Isocitrate + NADP+ ⇌ 2-Oxoglutarate + CO2 + NADPH  (cytosol)
   Genes: YP_003028501.1

Genes: YP_003028499.1, YP_003029404.1, YP_003028500.1, YP_003028501.1